One subsystem of Lelliottia_amnigena_S30_bc30_testmultiplegenomes (TheMEMOLab/SalmonMicrobialGenomeAtlas_SMGA), a genome-scale metabolic model of Lelliottia amnigena: 6 reactions and 10 genes.
The model file names no subsystems; reactions are grouped by the subsystem or pathway that their identifiers have in BiGG, VMH, KEGG or MetaCyc, so a group may be only a fragment of its pathway.

- H+ + Bicarbonate <=> H2O + CO2 in the cytosol. carbonate hydro lyase carbon dioxide forming (EC 4.2.1.1), encoded by (Lelliottia_amnigena_S30_bc30__testmultiplegenomes.RAST.CDS.1382 or Lelliottia_amnigena_S30_bc30__testmultiplegenomes.RAST.CDS.263) or Lelliottia_amnigena_S30_bc30__testmultiplegenomes.RAST.CDS.2649.
- H2O + Ammonium + NAD+ <=> 2 H+ + NADH + hdxlamn in the cytosol. ammonia NAD plus oxidoreductase (EC 1.7.1.10, 1.7.99.1), encoded by Lelliottia_amnigena_S30_bc30__testmultiplegenomes.RAST.CDS.720.
- 5 H+ + 3 NADH + Nitrite => 2 H2O + Ammonium + 3 NAD+ in the cytosol. NIRBD RXNc (EC 1.6.6.-, 1.7.1.15, 1.7.1.4), encoded by (Lelliottia_amnigena_S30_bc30__testmultiplegenomes.RAST.CDS.2546 or Lelliottia_amnigena_S30_bc30__testmultiplegenomes.RAST.CDS.4228) and Lelliottia_amnigena_S30_bc30__testmultiplegenomes.RAST.CDS.2545 and Lelliottia_amnigena_S30_bc30__testmultiplegenomes.RAST.CDS.4229.
- 5 H+ + 3 NADPH + Nitrite => 2 H2O + Ammonium + 3 NADP+ in the cytosol. Nitrite reductase NADPH (EC 1.7.1.4), encoded by Lelliottia_amnigena_S30_bc30__testmultiplegenomes.RAST.CDS.2545 or (Lelliottia_amnigena_S30_bc30__testmultiplegenomes.RAST.CDS.2546 or Lelliottia_amnigena_S30_bc30__testmultiplegenomes.RAST.CDS.4228).
- H+ + NADH + 2 Nitric oxide => H2O + NAD+ + Nitrous oxide in the cytosol. nitrous oxide NAD plus oxidoreductase (EC 1.7.1.14), encoded by Lelliottia_amnigena_S30_bc30__testmultiplegenomes.RAST.CDS.3207 or Lelliottia_amnigena_S30_bc30__testmultiplegenomes.RAST.CDS.3206.
- 2 H+ + cbmt => CO2 + Ammonium in the cytosol. carbamate hydro lyase (EC 3.5.1.110, 4.2.1.104), encoded by unknown gene.

Genes: Lelliottia_amnigena_S30_bc30__testmultiplegenomes.RAST.CDS.1382, Lelliottia_amnigena_S30_bc30__testmultiplegenomes.RAST.CDS.263, Lelliottia_amnigena_S30_bc30__testmultiplegenomes.RAST.CDS.2649, Lelliottia_amnigena_S30_bc30__testmultiplegenomes.RAST.CDS.720, Lelliottia_amnigena_S30_bc30__testmultiplegenomes.RAST.CDS.2546, Lelliottia_amnigena_S30_bc30__testmultiplegenomes.RAST.CDS.4228, Lelliottia_amnigena_S30_bc30__testmultiplegenomes.RAST.CDS.2545, Lelliottia_amnigena_S30_bc30__testmultiplegenomes.RAST.CDS.4229, Lelliottia_amnigena_S30_bc30__testmultiplegenomes.RAST.CDS.3207, Lelliottia_amnigena_S30_bc30__testmultiplegenomes.RAST.CDS.3206

Subsystem: Nitrogen metabolism